# A6IYX2
Organism: Rattus norvegicus (translated from human by orthology)
Evidence: text mining, prediction, high-throughput screens or automatic expansion of pathway diagrams; not curated as such by hand
Identifier: A6IYX2

Text-mined or predicted regulation:
Cebpb (CCAAT/enhancer-binding protein beta) induces transcription of A6IYX2 [ExTRI, GEREDB; PMID 20385540, 23405208]
A6JNM5 induces transcription of A6IYX2 [ExTRI; PMID 23405208]
Esr1 induces transcription of A6IYX2 [ExTRI, PAZAR, DoRothEA confidence D; PMID 20385540]
Hnf4a induces transcription of A6IYX2 [ExTRI; PMID 17292359]
Pax3 induces transcription of A6IYX2 [ExTRI; PMID 22710718]
Smad4 (SMAD family member 4) induces transcription of A6IYX2 [GEREDB; PMID 15095268]
Tfap2a induces transcription of A6IYX2 [ExTRI; PMID 9328434]
Tp53 (Cellular tumor antigen p53) induces transcription of A6IYX2 [ExTRI; PMID 16115928]
Tp63 (Tumor protein 63) induces transcription of A6IYX2 [ExTRI; PMID 18199584]
Transcription factors without a cited paper, each regulates transcription of A6IYX2: A0A8I5ZMQ8, Egr1, Foxa1, Tal1 [PAZAR, DoRothEA confidence D]; Tfap2c [ARACNe-GTEx, PAZAR, DoRothEA confidence D]